Organism: Ananas comosus
Source: MapMan bin assignment (PLAZA 5.0)

Genes assigned to this bin (1):
- Aco008981

MapMan bin: Cell wall organisation > pectin > rhamnogalacturonan I > biosynthesis > 1,5-alpha-arabinosyltransferase
Identifier: 21.3.2.1.2
Parent bin: Cell wall organisation > pectin > rhamnogalacturonan I > biosynthesis
